Organism: Leuconostoc citreum KM20. Proteins placed by automatic annotation (unreviewed entries).

Other members. Genes: LCK_01120 (B1MZJ5)

Pathway: sucrose metabolism (glycan biosynthesis) in Leuconostoc citreum KM20.
